A KEGG organism pathway
Organism: Dendrobium catenatum (Eukaryotes > Plants > Monocots > Orchid family)
Derived from the reference map by orthology, which does not show that the pathway is active here.

Reaction sequence 1
(1) Acetyl-CoA + Oxaloacetate <=> Citrate. Citrate + CoA <=> Acetyl-CoA + H2O + Oxaloacetate (R00351, EC 2.3.3.1). Catalysed by citrate synthase: 110093083, 110097853.
(2) Citrate <=> Isocitrate. Citrate <=> cis-Aconitate + H2O (R01325, EC 4.2.1.3). Catalysed by aconitate hydratase: 110106038, 110096828, 110098866, 110116767. Then: Isocitrate <=> cis-Aconitate + H2O (R01900, EC 4.2.1.3). Catalysed by aconitate hydratase: 110106038, 110096828, 110098866, 110116767. Alternatively: Citrate <=> Isocitrate (R01324, EC 4.2.1.3). Catalysed by aconitate hydratase: 110106038, 110096828, 110098866, 110116767.
(3) Isocitrate => 2-Oxoglutarate. Isocitrate + NADP+ <=> Oxalosuccinate + NADPH + H+ (R01899, EC 1.1.1.42). Catalysed by isocitrate dehydrogenase: 110092234, 110100741, 110108482. Then: Oxalosuccinate <=> 2-Oxoglutarate + CO2 (R00268, EC 1.1.1.42). Catalysed by isocitrate dehydrogenase: 110092234, 110100741, 110108482. Alternatively: Isocitrate + NADP+ <=> 2-Oxoglutarate + CO2 + NADPH + H+ (R00267, EC 1.1.1.42). Catalysed by isocitrate dehydrogenase: 110092234, 110100741, 110108482. Alternatively: Isocitrate + NAD+ <=> 2-Oxoglutarate + CO2 + NADH + H+ (R00709, EC 1.1.1.41). Catalysed by isocitrate dehydrogenase (NAD+): 110114030, 110102007, 110093215.
(4) 2-Oxoglutarate + Enzyme N6-(lipoyl)lysine => [Dihydrolipoyllysine-residue succinyltransferase] S-succinyldihydrolipoyllysine. 2-Oxoglutarate + Thiamin diphosphate <=> 3-Carboxy-1-hydroxypropyl-ThPP + CO2 (R00621, EC 1.2.4.2). Catalysed by 2-oxoglutarate dehydrogenase E1 component: 110091829. Then: 3-Carboxy-1-hydroxypropyl-ThPP + Enzyme N6-(lipoyl)lysine <=> [Dihydrolipoyllysine-residue succinyltransferase] S-succinyldihydrolipoyllysine + Thiamin diphosphate (R03316, EC 1.2.4.2). Catalysed by 2-oxoglutarate dehydrogenase E1 component: 110091829. Alternatively: 2-Oxoglutarate + Enzyme N6-(lipoyl)lysine <=> [Dihydrolipoyllysine-residue succinyltransferase] S-succinyldihydrolipoyllysine + CO2 (R01700, EC 1.2.4.2). Catalysed by 2-oxoglutarate dehydrogenase E1 component: 110091829.
(5) [Dihydrolipoyllysine-residue succinyltransferase] S-succinyldihydrolipoyllysine <=> Succinyl-CoA + Enzyme N6-(dihydrolipoyl)lysine. Succinyl-CoA + Enzyme N6-(dihydrolipoyl)lysine <=> CoA + [Dihydrolipoyllysine-residue succinyltransferase] S-succinyldihydrolipoyllysine (R02570, EC 2.3.1.61). Catalysed by 2-oxoglutarate dehydrogenase E2 component (dihydrolipoamide succinyltransferase): 110092156.
(6) Enzyme N6-(dihydrolipoyl)lysine <=> Enzyme N6-(lipoyl)lysine. Enzyme N6-(dihydrolipoyl)lysine + NAD+ <=> Enzyme N6-(lipoyl)lysine + NADH + H+ (R07618, EC 1.8.1.4). Catalysed by dihydrolipoyl dehydrogenase: 110095512, 110102690, 110102387.
(7) Succinyl-CoA <=> Succinate. GTP + Succinate + CoA <=> GDP + Orthophosphate + Succinyl-CoA (R00432, EC 6.2.1.4). Catalysed by succinyl-CoA synthetase alpha subunit: 110105223; succinyl-CoA synthetase beta subunit: 110095290. Alternatively: ITP + Succinate + CoA <=> IDP + Orthophosphate + Succinyl-CoA (R00727, EC 6.2.1.4). Catalysed by succinyl-CoA synthetase alpha subunit: 110105223; succinyl-CoA synthetase beta subunit: 110095290.
(8) Succinate <=> Fumarate. Quinone + Succinate <=> Hydroquinone + Fumarate (R02164, EC 1.3.5.1). Catalysed by succinate dehydrogenase (ubiquinone) flavoprotein subunit: 110098030; succinate dehydrogenase (ubiquinone) iron-sulfur subunit: 110102371; succinate dehydrogenase (ubiquinone) cytochrome b560 subunit: 110106551; succinate dehydrogenase (ubiquinone) subunit 4: 110114944.
(9) Fumarate <=> (S)-Malate. (S)-Malate <=> Fumarate + H2O (R01082, EC 4.2.1.2). Catalysed by fumarate hydratase, class II: 110102525.
(10) (S)-Malate <=> Oxaloacetate. (S)-Malate + NAD+ <=> Oxaloacetate + NADH + H+ (R00342, EC 1.1.1.37). Catalysed by malate dehydrogenase: 110115786, 110113907; malate dehydrogenase: 110110521, 110115455, 110112496, 110100737.

Reaction sequence 2
(1) Pyruvate + Thiamin diphosphate => 2-(alpha-Hydroxyethyl)thiamine diphosphate. Pyruvate + Thiamin diphosphate <=> 2-(alpha-Hydroxyethyl)thiamine diphosphate + CO2 (R00014, EC 1.2.4.1). Catalysed by pyruvate dehydrogenase E1 component subunit alpha: 110108967, 110113349; pyruvate dehydrogenase E1 component subunit beta: 110097501, 110105959, 110103462, 110103488.
(2) 2-(alpha-Hydroxyethyl)thiamine diphosphate + Enzyme N6-(lipoyl)lysine <=> [Dihydrolipoyllysine-residue acetyltransferase] S-acetyldihydrolipoyllysine + Thiamin diphosphate (R03270, EC 1.2.4.1). Catalysed by pyruvate dehydrogenase E1 component subunit alpha: 110108967, 110113349; pyruvate dehydrogenase E1 component subunit beta: 110097501, 110105959, 110103462, 110103488.
(3) [Dihydrolipoyllysine-residue acetyltransferase] S-acetyldihydrolipoyllysine <=> Acetyl-CoA + Enzyme N6-(dihydrolipoyl)lysine. Acetyl-CoA + Enzyme N6-(dihydrolipoyl)lysine <=> CoA + [Dihydrolipoyllysine-residue acetyltransferase] S-acetyldihydrolipoyllysine (R02569, EC 2.3.1.12). Catalysed by pyruvate dehydrogenase E2 component (dihydrolipoyllysine-residue acetyltransferase): 110092924, 110099718, 110112368, 110104262.
* Alternative to steps 1-3: Pyruvate => Acetyl-CoA. Pyruvate + CoA + NAD+ <=> Acetyl-CoA + CO2 + NADH + H+ (R00209, EC 1.2.1.104). Catalysed by pyruvate dehydrogenase E1 component subunit alpha: 110108967, 110113349; pyruvate dehydrogenase E1 component subunit beta: 110097501, 110105959, 110103462, 110103488; dihydrolipoyl dehydrogenase: 110095512, 110102690, 110102387; pyruvate dehydrogenase E2 component (dihydrolipoyllysine-residue acetyltransferase): 110092924, 110099718, 110112368, 110104262.
(4) Enzyme N6-(dihydrolipoyl)lysine <=> Enzyme N6-(lipoyl)lysine. Reaction R07618 (110095512, 110102690, 110102387), as in step 6 of reaction sequence 1.

Further reactions
* Acetyl-CoA + Oxaloacetate <=> Citrate. ATP + Citrate + CoA <=> ADP + Orthophosphate + Acetyl-CoA + Oxaloacetate (R00352, EC 2.3.3.8). Catalysed by ATP citrate (pro-S)-lyase: 110101282, 110093524.
* Oxaloacetate => Phosphoenolpyruvate. ATP + Oxaloacetate <=> ADP + Phosphoenolpyruvate + CO2 (R00341, EC 4.1.1.49). Catalysed by phosphoenolpyruvate carboxykinase (ATP): 110097004, 110113201.

Name of this pathway: Citrate cycle (TCA cycle) - Dendrobium catenatum
KEGG pathway dct00020
Class: Metabolism > Carbohydrate metabolism

Modules complete in this genome
* Citrate cycle, first carbon oxidation, oxaloacetate => 2-oxoglutarate (M00010)
* Citrate cycle, second carbon oxidation, 2-oxoglutarate => oxaloacetate (M00011)
* Gluconeogenesis, oxaloacetate => fructose-6P (M00003)
* Citrate cycle (TCA cycle, Krebs cycle) (M00009)
* Pyruvate oxidation, pyruvate => acetyl-CoA (M00307)
